Vesicle trafficking > exocytic trafficking > exocytosis regulation > Exocyst-associated SCD complex > component SCD1
Spirodela polyrhiza, MapMan bin assignment (PLAZA 5.0)

Identifier: 22.5.2.1.1
Parent bin: Vesicle trafficking > exocytic trafficking > exocytosis regulation > Exocyst-associated SCD complex

Genes assigned to this bin (1):
- Spipo21G0025200
